Selenocompound metabolism - Melampsora larici-populina
KEGG pathway mlr00450
Organism: Melampsora larici-populina (Eukaryotes > Fungi > Basidiomycetes > Pucciniomycetes)
Derived from the reference map by orthology, which does not show that the pathway is active here.
Class: Metabolism > Metabolism of other amino acids

## Reactions
* Selenate => Adenylyl selenate. ATP + Selenate <=> Diphosphate + Adenylyl selenate (R04929, EC 2.7.7.4). Catalysed by sulfate adenylyltransferase: MELLADRAFT_33800.
* Se-Methyl-L-selenocysteine => Methaneselenol. Se-Methyl-L-selenocysteine + H2O <=> Pyruvate + Ammonia + Methaneselenol (R09366, EC 4.4.1.1). Catalysed by cystathionine gamma-lyase: MELLADRAFT_50508.
* L-Selenocysteine => L-Selenocystathionine. O-Phosphorylhomoserine + L-Selenocysteine <=> L-Selenocystathionine + Orthophosphate (R04944, EC 2.5.1.48). Catalysed by cystathionine gamma-synthase: MELLADRAFT_48480.
* Selenohomocysteine => L-Selenomethionine. Selenohomocysteine + 5-Methyltetrahydropteroyltri-L-glutamate <=> L-Selenomethionine + Tetrahydropteroyltri-L-glutamate (R09365, EC 2.1.1.14). Catalysed by 5-methyltetrahydropteroyltriglutamate--homocysteine methyltransferase: MELLADRAFT_79168.
* L-Selenomethionine => Methaneselenol. L-Selenomethionine + H2O <=> Methaneselenol + Ammonia + 2-Oxobutanoate (R04770, EC 4.4.1.1). Catalysed by cystathionine gamma-lyase: MELLADRAFT_50508.
* L-Selenomethionine => Selenomethionyl-tRNA(Met). ATP + L-Selenomethionine + tRNA(Met) <=> AMP + Diphosphate + Selenomethionyl-tRNA(Met) (R04773, EC 6.1.1.10). Catalysed by methionyl-tRNA synthetase: MELLADRAFT_50986, MELLADRAFT_89644.
* L-Selenocysteine => L-Selenocystathionine. O-Succinyl-L-homoserine + L-Selenocysteine <=> L-Selenocystathionine + Succinate (R04946, EC 2.5.1.48). Catalysed by cystathionine gamma-synthase: MELLADRAFT_48480.
* Selenite => Hydrogen selenide. Hydrogen selenide + 3 NADP+ + 3 H2O <=> Selenite + 3 NADPH + 5 H+ (R03596, EC 1.8.1.9). Catalysed by thioredoxin reductase (NADPH): MELLADRAFT_76992.
* Methylselenic acid => Methaneselenol. 2 NADPH + 2 H+ + Methylselenic acid <=> 2 NADP+ + 2 H2O + Methaneselenol (R09372, EC 1.8.1.9). Catalysed by thioredoxin reductase (NADPH): MELLADRAFT_76992.

## Compounds on the reference map, across all species
Protein; L-Alanine; Hydrogen selenide; Dimethyl selenide; Selenophosphoric acid; L-Selenomethionine; Selenomethionyl-tRNA(Met); Selenite; Adenylyl selenate; L-Selenocysteine; Se-Methyl-L-selenocysteine; Se-Methylselenomethionine; gamma-Glutamyl-Se-methylselenocysteine; Selenate; Selenohomocysteine; L-Selenocystathionine; Methaneselenol; L-Seryl-tRNA(Sec); L-Selenocysteinyl-tRNA(Sec); O-Phosphoseryl-tRNA(Sec); Selenodiglutathione; Glutathioselenol; Trimethylselenonium; 1-Methylseleno-N-acetyl-D-galactosamine; Methylselenic acid; Methylselenopyruvate; Methylselenocysteine Se-oxide
